Prephenate biosynthesis in Legionella drozanskii LLAP-1

Class: Metabolic intermediate biosynthesis. Proteins placed by automatic annotation (unreviewed entries).

Sub-pathway: prephenate from chorismate
Step 1 of 1: chorismate mutase (EC 5.4.99.5); prephenate dehydratase (EC 4.2.1.51). Genes: pheA (Ldro_2170, A0A0W0SSA0)
  chorismate = prephenate [RHEA:13897]
  prephenate + H(+) = 3-phenylpyruvate + CO2 + H2O [RHEA:21648]
